A KEGG organism pathway
Organism: Actinocatenispora thailandica (Prokaryotes > Bacteria > Actinomycetota > Actinocatenispora)
Projected from a reference pathway through KEGG orthologs, so not all of it need apply to this organism.

Reactions
  3-Oxo-OPC8-CoA => OPC6-CoA. OPC6-CoA + Acetyl-CoA <=> CoA + 3-Oxo-OPC8-CoA (R07891, EC 2.3.1.16). Catalysed by acetyl-CoA acyltransferase: fadA_1 (Athai_34510), fadA_3 (Athai_63130), Athai_10010.
  3-Oxo-OPC6-CoA => OPC4-CoA. OPC4-CoA + Acetyl-CoA <=> CoA + 3-Oxo-OPC6-CoA (R07895, EC 2.3.1.16). Catalysed by acetyl-CoA acyltransferase: fadA_1, fadA_3, Athai_10010.
  3-Oxo-OPC4-CoA => (+)-7-Isojasmonic acid CoA. (+)-7-Isojasmonic acid CoA + Acetyl-CoA <=> CoA + 3-Oxo-OPC4-CoA (R07899, EC 2.3.1.16). Catalysed by acetyl-CoA acyltransferase: fadA_1, fadA_3, Athai_10010.

The pathway described above: alpha-Linolenic acid metabolism - Actinocatenispora thailandica
KEGG pathway atl00592
Class: Metabolism > Lipid metabolism
